Urea cycle in Allobacillus salarius

Class: Nitrogen metabolism. Proteins placed by automatic annotation (unreviewed entries).

Sub-pathway: L-ornithine and urea from L-arginine
Step 1 of 1: arginase (EC 3.5.3.1). Genes: rocF (FPQ13_08265, A0A556PKL9)
  L-arginine + H2O = urea + L-ornithine [RHEA:20569]
